ubiquinol-9 biosynthesis (eukaryotic)

Organism: Zea mays CML69
Source: MaizeGDB_E2P2_CML69 E2P2 pathway table (computationally predicted pathway/genome database)

Steps:
1. all-trans-nonaprenyl diphosphate + 4-hydroxybenzoate => 3-nonaprenyl-4-hydroxybenzoate + diphosphate (EC 2.5.1.39; 2.5.1.39-RXN)
   enzyme: 4-hydroxybenzoate polyprenyltransferase, encoded by Zm00020ab193120
2. 3-nonaprenyl-4-hydroxybenzoate + dioxygen + NADPH + H+ => 3,4-dihydroxy-5-all-trans-nonaprenylbenzoate + H2O + NADP+ (EC 1.14.13; RXN-9278)
   no enzyme is linked to this step in the database
3. S-adenosyl-L-methionine + 3,4-dihydroxy-5-all-trans-nonaprenylbenzoate => H+ + 3-methoxy-4-hydroxy-5-all-trans-nonaprenylbenzoate + S-adenosyl-L-homocysteine (EC 2.1.1.114; RXN-9281)
   enzyme: polyprenyldihydroxybenzoate methyltransferase, encoded by Zm00020ab352630, Zm00020ab352670, Zm00020ab352720, Zm00020ab352730, Zm00020ab352900, Zm00020ab382620
4. H+ + 3-methoxy-4-hydroxy-5-all-trans-nonaprenylbenzoate => 2-methoxy-6-(all-trans-nonaprenyl)phenol + CO2 (EC 4.1.1; RXN-9284)
   no enzyme is linked to this step in the database
5. 2-methoxy-6-(all-trans-nonaprenyl)phenol + dioxygen + a reduced two electron carrier => 2-methoxy-6-all trans-nonaprenyl-1,4-benzoquinol + H2O + an oxidized electron carrier (EC 1.14.18; RXN-9241)
   no enzyme is linked to this step in the database
6. S-adenosyl-L-methionine + 2-methoxy-6-all trans-nonaprenyl-1,4-benzoquinol => H+ + 6-methoxy-3-methyl-2-all-trans-nonaprenyl-1,4-benzoquinol + S-adenosyl-L-homocysteine (EC 2.1.1.201; RXN-9242)
   enzyme: 2-methoxy-6-polyprenyl-1,4-benzoquinol methylase, encoded by Zm00020ab205690, Zm00020ab351810, Zm00020ab351820, Zm00020ab367130, Zm00020ab372380, Zm00020ab403690
7. 6-methoxy-3-methyl-2-all-trans-nonaprenyl-1,4-benzoquinol + dioxygen + a reduced two electron carrier => 3-demethylubiquinol-9 + H2O + an oxidized electron carrier (EC 1.14.99; RXN-9243)
   no enzyme is linked to this step in the database
8. S-adenosyl-L-methionine + 3-demethylubiquinol-9 => H+ + ubiquinol-9 + S-adenosyl-L-homocysteine (EC 2.1.1.64; 2.1.1.64-RXN)
   enzyme: 3-demethylubiquinol 3-O-methyltransferase, encoded by Zm00020ab352630, Zm00020ab352670, Zm00020ab352720, Zm00020ab352730, Zm00020ab352900, Zm00020ab382620

Genes (13): Zm00020ab193120, Zm00020ab352630, Zm00020ab352670, Zm00020ab352720, Zm00020ab352730, Zm00020ab352900, Zm00020ab382620, Zm00020ab205690, Zm00020ab351810, Zm00020ab351820, Zm00020ab367130, Zm00020ab372380, Zm00020ab403690

Identifier: PWY-5871
Synonyms: Q9 biosynthesis; ubiquinone-9 biosynthesis (eukaryotic)
Pathway class: Ubiquinol Biosynthesis
Evidence in the reference record: experimental
References: PMID 4338233, 4378394, 15784989, 12437513

Summary (from the reference record of this pathway):
General Information: In plants, the major prenylquinones are plastoquinone and ubiquinone. Although both prenylquinones share the structural feature of the trans-polyprenyl tail attached to a benzoquinone skeleton, their subcellular localization and biochemical roles are distinct. Ubiquinone exists in the inner membrane of the mitochondrion, and transfers electrons from the NADH dehydrogenase complex to the cytochrome b-c1 complex in the respiratory chain reaction (see aerobic respiration I (cytochrome c)). In addition to their function in electron transfer, both plasto- and ubiquinone, in reduced form, are involved in antioxidant activity [PMID 2352956, 7503545]. Although ubiquinone-9 is known to be synthesized in Arabidopsis very little is known concerning the different biosynthetic steps involved. The pathway presented here is based on a eukaryotic ubiquinone-9 biosynthesis pathway that has been studied in other organisms. General Background Ubiquinone (also known as coenzyme Q) is an isoprenoid quinone that functions as an electron carrier in membranes. In eukaryotes ubiquinone is found mostly within the inner mitochondrial membrane, where it functions in respiratory electron transport, transferring two electrons from either complex I (NADH dehydrogenase) or complex II (succinate-ubiquinone reductase) to complex III (bc1 complex). The quinone nucleus of ubiquinone is derived directly from 4-hydroxybenzoate, while the isoprenoid subunits of the polyisoprenoid tail are synthesized via the methylerythritol phosphate pathway I, which feeds isoprene units into the Polyprenyl Biosynthesis pathways. The number of isoprenoid subunits in the ubiquinone side chain vary in different species. For example, Saccharomyces cerevisiae S288c has 6 such subunits, Escherichia coli K12 has 8, rat and mouse have 9, and Homo sapiens has 10. The ubiquinones are often named according to the number of carbons in the side chain (e.g. ubi-30) or the number of isoprenoid subunits (e.g. Q-10). Following addition of the polyprenyl tail, the product (4-hydroxy-3-polyprenylbenzoate), is processed in three steps, namely decarboxylation, oxidation, and methylation. The prokaryotic and eukaryotic pathways differ in the order of these steps: in eukaryotes the compound is oxidized and methylated prior to decarboxylation; in prokaryotes the compound is first decarboxylated, followed by oxidation and methylation. The ubiquinone biosynthesis pathway has been elucidated primarily by the use of mutant strains that accumulate pathway intermediates; some of the enzymes in this pathway have not been biochemically characterized. About This Pathway ubiquinone-9 (Q-9) has been reported in different types of eukaryotic organisms. It is the only quinone found in many animals, including the common mammals mouse (Mus musculus) and rat (Rattus norvegicus), the fish Sander vitreus (walleye), the worm Caenorhabditis elegans [PMID 17482885], and certain insects, such as the house fly (Musca domestica) and the cabbage white butterfly Pieris rapae [PMID 13673033]. Q-9 is also synthesized by several fungal species. It has been found in the Basidiomycota species Puccinia coronata avenae f. sp. avenae, Pucciniastrum boehmeriae and Melampsora epitea, and the Ascomycota species Cyberlindnera jadinii [PMID 13673033] and Yarrowia lipolytica [PMID 3983092]. A recent study of the distribution of quinones in fungi belonging to the Eurotiales, Onygenales, and related genera, found that organisms belonging to the genus Thermoascus and Ascosphaera, as well as members of the Arthrodermataceae family, contain Q-9 [PMID 10768477]. In addition, Q-9 is found in plants, including Arabidopsis thaliana [PMID 12437513, 15784989] and in algae, including at least green algae (Cladophora) and brown algae [PMID 13673033]. For discussion of prokaryotic ubiquinone-9 biosynthesis, see the corresponding ubiquinone-9 biosynthesis (prokaryotic) pathway in MetaCyc.
